Organism: Magnolia biondii
Source: MapMan bin assignment (PLAZA 5.0)

Genes assigned to this bin (1):
- MBI04_g12218_MAGBIO

MapMan bin: External stimuli response > temperature > cold response > cold sensor (COLD1)
Identifier: 26.4.3.1
Parent bin: External stimuli response > temperature > cold response
